Pyrimidine metabolism in Candidatus Nanogingivalis gingivitcus
Subsystem of 2080849.3 (emmamglass/ProbioticsAndWomensHealth), a genome-scale metabolic model of Candidatus Nanogingivalis gingivitcus. It holds 21 reactions and 9 genes.
The model file names no subsystems; reactions are grouped by the subsystem or pathway that their identifiers have in BiGG, VMH, KEGG or MetaCyc, so a group may be only a fragment of its pathway.
The model names genes by KEGG entries, such as metz:METMT2_1214. These are probably homologs, not this organism's own genes.

- S-Dihydroorotate + NAD <-> Orotate + NADH + H+ in the cytosol. (S)-Dihydroorotate:Nad+ Oxidoreductase (EC 1.3.1.14, 1.3.3.2), encoded by metz:METMT2_1214.
- UppppU + H2O -> UTP + H+ + UMP in the cytosol. P1,P4-Bis(5'-Uridyl)-Tetraphosphate Uridylohydrolase (EC 3.6.1.17), encoded by nfn:NFRAN_0755.
- UTP + trdrd <-> dUTP + H2O + trdox in the cytosol. 2'-Deoxyuridine 5'-Triphosphate:Oxydized-Thioredoxin 2'-Oxidoreductase (EC 1.17.4.2), encoded by cst:CLOST_2257.
- dUDP + ATP <-> ADP + dUTP in the cytosol. Dudp Phosphotransferase (EC 2.7.4.6), encoded by sbe:RAAC3_TM7C01G0466.
- H2O + dUTP -> dUMP + PPi + 2 H+ in the cytosol. Dutp Pyrophosphatase (EC 3.6.1.19, 3.6.1.23), encoded by bacq:DOE78_18965.
- ATP + H+ + dUMP <-> dUDP + ADP in the cytosol. Atp:Dump Phosphotransferase (EC 2.7.4.4, 2.7.4.9), no gene assigned.
- NADPH + H+ + 5-10-Methylenetetrahydrofolate + dUMP <-> NADP + Tetrahydrofolate + dTMP in the cytosol. RXN-8850 (EC 2.1.1.148), no gene assigned.
- dTMP + ATP + H+ <-> ADP + dTDP in the cytosol. ATP:dTMP phosphotransferase (EC 2.7.4.12, 2.7.4.13, 2.7.4.9), no gene assigned.
- dTDP + ATP <-> TTP + ADP in the cytosol. Dtdp Phosphotransferase (EC 2.7.4.6), encoded by sbe:RAAC3_TM7C01G0466.
- dCMP + H2O + H+ <-> dUMP + NH3 in the cytosol. dCMP aminohydrolase (EC 3.5.4.12), no gene assigned.
- CTP + trdrd <-> dCTP + trdox + H2O in the cytosol. 2'-Deoxyuridine 5'-Triphosphate:Oxydized-Thioredoxin 2'-Oxidoreductase (EC 1.17.4.2), encoded by cst:CLOST_2257.
- dCDP + ATP <-> ADP + dCTP in the cytosol. Dcdp Phosphotransferase (EC 2.7.4.6), encoded by sbe:RAAC3_TM7C01G0466.
- NADPH + H+ + trdox <-> NADP + trdrd in the cytosol. Thioredoxin Reductase (Nadph) (EC 1.6.4.5, 1.8.1.9), encoded by kyr:CVV65_01460 or sox:TM7x_02470.
- ATP + UDP <-> ADP + UTP in the cytosol. ATP:UDP phosphotransferase (EC 2.7.4.6), encoded by sbe:RAAC3_TM7C01G0466.
- H2O + ATP + L-Glutamine + UTP -> ADP + Phosphate + L-Glutamate + CTP + 2 H+ in the cytosol. CTP synthase (EC 6.3.4.2), encoded by hhm:BN341_18130.
- CDP + ATP <-> ADP + CTP in the cytosol. ATP:CDP phosphotransferase (EC 2.7.4.6), encoded by sbe:RAAC3_TM7C01G0466.
- ATP + NH3 + UTP -> ADP + Phosphate + CTP + 2 H+ in the cytosol. Utp:Ammonia Ligase (Adp-Forming) (EC 6.3.4.2), encoded by hhm:BN341_18130.
- H2CO3 + H2O + 2 ATP + L-Glutamine -> 2 ADP + Phosphate + L-Glutamate + 2 H+ + Carbamoylphosphate in the cytosol. CARBPSYN-RXN (EC 6.3.5.5), encoded by haxi:HAALTHF_04080n.
- 2'-Deoxy-5-hydroxymethylcytidine-5'-diphosphate + ATP <-> 2'-Deoxy-5-hydroxymethylcytidine-5'-triphosphate + ADP in the cytosol. Atp:2'-Deoxy-5-Hydroxymethylcytidine-5'-Diphosphate Phosphotransferase (EC 2.7.4.6), encoded by sbe:RAAC3_TM7C01G0466.
- ATP + Deoxycytidine <-> ADP + H+ + dCMP in the cytosol. ATP:deoxycitidine 5'-phosphotransferase (EC 2.7.1.145, 2.7.1.74), no gene assigned.
- dCMP + ATP + H+ <-> dCDP + ADP in the cytosol. Atp:Dcmp Phosphotransferase (EC 2.7.4.14, 2.7.4.25), no gene assigned.